One subsystem of Gut microbiome atlas model msp_0061, a genome-scale metabolic model of Bacteroides congonensis (metagenomic species pangenome msp_0061): 16 reactions.
The model file names no subsystems; reactions are grouped by the subsystem or pathway that their identifiers have in BiGG, VMH, KEGG or MetaCyc, so a group may be only a fragment of its pathway.

1. (R)-Mevalonate:NAD+ oxidoreductase (CoA-acetylating), EC 1.1.1.88
   2 NAD + CoA + Mevalonic acid <=> 2 NADH + 2 H+ + HMG-CoA  (cytosol)

2. ATP:(R)-5-phosphomevalonate phosphotransferase, EC 2.7.4.2
   ATP + 5-phosphomevalonate <=> ADP + 5-diphosphomevalonate  (cytosol)

3. ATP:(R)-5-diphosphomevalonate carboxy-lyase (dehydrating), EC 4.1.1.33
   ATP + 5-diphosphomevalonate => ADP + Phosphate + CO2 + Isopentenyldiphosphate  (cytosol)

4. Isopentenyl-diphosphate delta3-delta2-isomerase, EC 5.3.3.2
   Isopentenyldiphosphate <=> DMAPP  (cytosol)

5. Dimethylallyl-diphosphate:isopentenyl-diphosphate, EC 2.5.1.1, 2.5.1.10, 2.5.1.29
   Isopentenyldiphosphate + DMAPP => PPi + Geranyldiphosphate  (cytosol)

6. Geranyl-diphosphate:isopentenyl-diphosphate geranyltrans-transferase, EC 2.5.1.1, 2.5.1.10, 2.5.1.29
   Isopentenyldiphosphate + Geranyldiphosphate => PPi + Farnesyldiphosphate  (cytosol)

7. trans,trans-Farnesyl-diphosphate:isopentenyl-diphosphate, EC 2.5.1.29
   Isopentenyldiphosphate + Farnesyldiphosphate => PPi + Geranylgeranyl diphosphate  (cytosol)

8. Hexaprenyl-pyrophosphate-synthase, EC 2.5.1.83
   3 Isopentenyldiphosphate + Farnesyldiphosphate => 3 PPi + all-trans-Hexaprenyl diphosphate  (cytosol)

9. di-trans,poly-cis-Decaprenyl-diphosphate:isopentenyl-diphosphate, EC 2.5.1.31
   7 Isopentenyldiphosphate + trans,trans,cis-Geranylgeranyl diphosphate => 7 PPi + Bactoprenyl diphosphate  (cytosol)

10. CTP: 2-C-Methyl-D-erythritol 4-phosphate cytidylyltransferase, EC 2.7.7.60
   CTP + 2-C-methyl-D-erythritol4-phosphate <=> PPi + 4--cytidine5-diphospho-2-C-methyl-D-erythritol  (cytosol)

11. ATP: 4-(Cytidine 5'-diphospho)-2-C-methyl-D-erythritol, EC 2.7.1.148
   ATP + 4--cytidine5-diphospho-2-C-methyl-D-erythritol <=> ADP + 2-phospho-4--cytidine5-diphospho-2-C-methyl-D-erythritol  (cytosol)

12. 2-Phospho-4-(cytidine 5'-diphospho)-2-C-methyl-D-erythritol, EC 4.6.1.12
   CMP + 2-C-methyl-D-erythritol2-4-cyclodiphosphate => 2-phospho-4--cytidine5-diphospho-2-C-methyl-D-erythritol  (cytosol)

13. 1-Deoxy-D-xylulose-5-phosphate isomeroreductase, EC 1.1.1.267
   NADP + 2-C-methyl-D-erythritol4-phosphate <=> NADPH + H+ + 1-deoxy-D-xylulose5-phosphate  (cytosol)

14. (E)-4-hydroxy-3-methylbut-2-en-1-yl-diphosphate:oxidized ferredoxinoxidoreductase (hydrating), EC 1.17.7.1
   2-C-methyl-D-erythritol2-4-cyclodiphosphate + 2 Reducedferredoxin <=> H2O + 1-Hydroxy-2-methyl-2-butenyl 4-diphosphate + 2 Oxidizedferredoxin  (cytosol)

15. isopentenyl-diphosphate:NAD(P)+ oxidoreductase, EC 1.17.1.2
   NADPH + H+ + 1-Hydroxy-2-methyl-2-butenyl 4-diphosphate => H2O + NADP + Isopentenyldiphosphate  (cytosol)

16. 1-hydroxy-2-methyl-2-(E)-butenyl 4-diphosphate reductase (dmpp), EC 1.17.1.2
   NADH + H+ + 1-Hydroxy-2-methyl-2-butenyl 4-diphosphate => H2O + NAD + DMAPP  (cytosol)

Subsystem: Terpenoid backbone biosynthesis